Annulohypoxylon bovei var. microspora CBS 124037 v1.0 (Annbov1)

Carbohydrate-active enzymes of this genome, by CAZy family (JGI protein ids).
Taxonomy ID: 326617
Lineage: cellular organisms; Eukaryota; Opisthokonta; Fungi; Dikarya; Ascomycota; saccharomyceta; Pezizomycotina; leotiomyceta; sordariomyceta; Sordariomycetes; Xylariomycetidae; Xylariales; Hypoxylaceae; Annulohypoxylon; Annulohypoxylon bovei
PMID: 34797921
Glycoside Hydrolases (GH) in 260 proteins; GlycosylTransferases (GT) in 97 proteins; Polysaccharide Lyases (PL) in 12 proteins; Carbohydrate Esterases (CE) in 28 proteins; Auxiliary Activitys (AA) in 95 proteins; Carbohydrate-Binding Modules (CBM) in 49 proteins

GH1
  112623
GH2
  108254
  286407
  402833
  422462
  399081
  379745
  415571
  437322
  442201
GH3
  252898
  177911
  152451
  398024
  143192
  294990
  25761
  440931
  65868
  399888
  231938
  329725
  6220
  279211
  416832
  397741
  224309
  407372
  423084
  206614
  279165
GH5
  370426
  423156
  442064
  398236
  291144
  406566
  424725
  240396
  16297
  421569
  416873
  438921
  28161
  107190
GH6
  217259
GH7
  438632
  428136
  423655
  404317
  379574
GH10
  147575
  438162
  13686
GH11
  311341
  314506
GH13
  410443
  418458
  432345
  243669
GH13+GH133
  251087
GH15
  198730
GH15+CBM20
  427418
GH16
  82632
  293948
  25525
  43261
  383510
  181499
  409350
  256878
  419825
  421231
  234394
  113548
  421185
  252235
  202917
GH17
  222118
  403641
  404768
  432731
  440902
  143977
  97257
  91912
GH18
  389218
  86845
  135510
  408446
  345451
  422589
  395350
  176477
  409567
  134880
  300595
  419785
  421782
  433249
  401366
GH18+CBM18
  214006
GH18+CBM18+GH18
  370280
GH20
  71560
  387076
GH25
  425505
GH27
  436130
GH27+CBMnc
  86016
GH28
  113571
  427380
  427122
  408214
GH29
  442884
GH29+CBM32
  231015
GH30
  96036
  420330
  407814
  439091
GH31
  415481
  437807
  279196
  422239
  431340
GH32
  421305
GH35
  154664
  442468
  421491
  241838
  400373
GH36
  437457
  345073
GH37
  413314
  423611
GH38
  400922
GH43
  280882
  106383
  431649
  403577
  440238
  355780
  185949
  126621
  209335
  166534
  419975
GH43+CBM35
  240330
  436936
GH43+CBM91
  399107
  441365
  402096
GH43+CBMnc
  397508
  346423
  162601
GH45
  392928
GH47
  205241
  333755
  424120
  425173
  341717
  433429
  385284
  405178
GH51
  385705
  425002
GH53
  427166
GH54+CBM42
  331998
GH55
  424531
  426005
  394717
  430146
  90249
  390756
  422763
GH62
  395955
GH63
  391159
GH64
  421183
  386746
  414282
GH67
  426422
GH71
  424502
  326906
GH72
  402774
  126799
  420407
  307712
GH72+CBM43
  418997
  421031
GH74
  397290
GH75
  97766
GH76
  326172
  428510
  27963
  432848
  381553
  245011
  374129
  414065
  430484
  338215
  405766
GH78
  344253
  410122
  425779
  290975
GH79
  315188
  429992
  388350
  206386
  444923
  272795
GH81
  422742
GH92
  335252
  426283
  435769
  388983
  425986
  224755
  414976
GH93
  412496
  224189
  85634
  102215
GH94
  334693
GH95
  435412
GH105
  424713
  25204
  400453
GH115
  328041
GH125
  428427
  436973
  406596
GH127
  328207
GH128
  413641
  73905
  408374
  267986
GH131
  20915
GH132
  20208
  197120
GH142
  413500
GH152
  209529
GH154
  182605
GH195
  441934
GHnc
  420442
  427367
  420751
  420904
  402022
  427650
  383462
GT1
  440628
  445583
  193421
  34395
  436020
  404156
  407388
  393820
  423646
  380908
  407000
GT2
  432774
  323603
  392985
  380716
  176598
  387938
  201150
  438739
  222775
  423570
  374185
  201111
GT3
  417628
GT4
  380449
  408581
  266988
  422383
  437844
GT8
  406798
  382703
  61451
GT15
  202153
  422544
  419265
  322821
  421260
  104422
GT17
  74284
GT20
  238828
  50651
  396741
GT21
  435606
GT22
  84115
  434497
  435783
  414751
GT24
  143315
GT31
  423073
  408862
  13665
GT32
  157953
  280307
GT33
  425111
GT34
  76717
  252182
GT35
  442276
GT39
  78635
  401011
  400501
GT41
  425913
GT48
  429735
GT50
  38928
GT57
  389993
  140538
GT58
  388600
GT59
  404397
GT62
  381003
  399767
  425398
  417338
GT66
  413323
GT69
  139333
  382164
GT76
  430647
GT90
  234861
  28767
  13771
  44618
  383070
GT139
  415357
GTnc
  422849
  435397
  402367
  444434
  441677
  426024
  405553
  316576
  329098
  30260
  392872
  420884
  387243
  393911
  97478
  321399
PL1
  412622
  270479
PL3
  440294
PL4
  291964
  435004
  439097
  372536
  443368
PL20
  395938
  386189
PL26
  12686
PL42
  215373
CE1
  439725
  321372
  389624
  441470
CE3
  401960
  409227
CE4
  419326
  406578
  430351
CE5
  288976
  234371
  96805
  435994
  434881
  379578
  412446
CE8+CE8
  291995
CE9
  279384
CE12
  425237
  383711
CE15
  206573
  305775
CE16
  436187
  430053
CEnc
  423887
  195342
AA1
  423428
  421466
  154572
  50303
  425051
  419897
  384377
  416249
  436162
  9583
AA2
  57007
  432793
  199258
AA3
  444458
  5985
  445473
  65538
  101886
  373329
  142936
  407149
  303412
  435027
  392449
  400199
  444255
  421139
  409391
  444727
  412340
  425037
  414707
  413972
  438044
  424157
  171264
  432263
  440458
  424928
  389694
  421851
  404014
  437591
  86830
  443937
  418048
AA4
  444617
  353007
  411200
AA5
  423484
AA6
  401386
AA7
  82423
  422176
AA8
  236022
  435009
  381931
AA8+AA3
  442781
AA8+AA3+CBM1
  87283
AA9
  200293
  312436
  257766
  13376
  380955
  417577
  393098
  305777
  414328
  440079
  417907
  425599
  425583
  294624
  356135
  382018
  367609
  433411
  43404
  386241
  411564
AA9+CBM1
  36749
  388052
  38788
  269371
AA11
  444774
  265653
  2990
  443687
AA12
  436599
  445681
  174819
AA13+CBM20
  208436
AA14
  399889
AA16
  432252
CBM1+GH5
  420005
CBM1+GH6
  40254
CBM13
  436626
CBM18+CBM18
  156508
CBM18+CBM18+CBM18
  236374
CBM18+CBM18+CBM18+CE4
  438889
CBM18+CBM18+GH18
  424486
  416260
  439349
CBM18+CE4+CBM18+CBM18
  88796
CBM18+GH16
  242933
CBM21
  438704
CBM48+GH13
  413434
CBM50
  407815
  178068
  421608
CBM50+CBM50
  416270
  366808
  374999
CBM50+CBM50+CBM18+GH18
  425815
CBM50+CBM50+CBM50
  116895
CBM50+CBM50+CBM50+CBM18+GH18
  111765
CBM52
  422227
CBMnc
  3045
  385384